# Cell cycle organisation > mitosis and meiosis > sister chromatid separation > meiosis II spindle orientation

Organism: Chenopodium quinoa
Source: MapMan bin assignment (PLAZA 5.0)

Cell cycle organisation > mitosis and meiosis > sister chromatid separation > meiosis II spindle orientation > regulatory protein (JASON) (2):
LOC110701961, AUR62015130

Cell cycle organisation > mitosis and meiosis > sister chromatid separation > meiosis II spindle orientation > regulatory protein (PS1) (2):
- LOC110714459 (FHA domain-containing protein PS1-like)
- LOC110725273 (FHA domain-containing protein PS1-like)

Identifier: 13.3.4.6
Parent bin: Cell cycle organisation > mitosis and meiosis > sister chromatid separation
Child terms with annotated genes: Cell cycle organisation > mitosis and meiosis > sister chromatid separation > meiosis II spindle orientation > regulatory protein (JASON) (2); Cell cycle organisation > mitosis and meiosis > sister chromatid separation > meiosis II spindle orientation > regulatory protein (PS1) (2)
